EMBL GEMs Sphingobacterium mizutaii DSM 11724, a genome-scale metabolic model of Sphingobacterium mizutaii DSM 11724: subsystems with one or two reactions
The model file names no subsystems; reactions are grouped by the subsystem or pathway that their identifiers have in BiGG, VMH, KEGG or MetaCyc, so a group may be only a fragment of its pathway.

- 4-Aminobutanal + H2O + NADP+ -> 4-Aminobutanoate + 2 H+ + NADPH in the cytosol. 4-Aminobutyraldehyde:NAD+ oxidoreductase (EC 1.2.1.3), encoded by CKW03_RS15625.
Subsystem: Urea cycle and metabolism of amino groups

- Crotonoyl-CoA + H+ + NADH -> Butanoyl-CoA + NAD+ in the cytosol. Acyl-CoA dehydrogenase (butanoyl-CoA) (EC 1.3.99.2), encoded by CKW03_RS09030 or CKW03_RS20150 or CKW03_RS17060 or CKW03_RS02020.
- H+ + Trans-Hex-2-enoyl-CoA + NADH -> Hexanoyl-CoA (n-C6:0CoA) + NAD+ in the cytosol. Acyl-CoA dehydrogenase (hexanoyl-CoA) (EC 1.3.1.44), encoded by CKW03_RS09030 or CKW03_RS20150 or CKW03_RS02020.
Subsystem: Fatty Acid Degradation

- ATP + CoA + Propionate (n-C3:0) -> AMP + Propanoyl-CoA + Diphosphate in the cytosol. Acetyl-CoA synthase (propionate) (EC 6.2.1.17), encoded by acs.
Subsystem: Propanoate metabolism

- Acetyl phosphate + H2O -> Acetate + H+ + Phosphate in the cytosol. Acylphosphatase (2) (EC 3.6.1.7), encoded by CKW03_RS17315.
Subsystem: Pyruvate Met

- ATP + Deoxycytidine -> ADP + DCMP + H+ in the cytosol. Deoxycytidine kinase (EC 2.7.1.145, 2.7.1.213, 2.7.1.74), encoded by CKW03_RS09915.
- ATP + 2-(Formamido)-N1-(5-phospho-D-ribosyl)acetamidine -> ADP + 5-amino-1-(5-phospho-D-ribosyl)imidazole + H+ + Phosphate in the cytosol. Phosphoribosylaminoimidazole synthetase (EC 6.3.3.1), encoded by CKW03_RS05075.
Subsystem: Nucleotides and nucleic acids

- DAMP + DATP <-> 2 DADP in the cytosol. Adenylate kinase (d form), encoded by CKW03_RS06385.
- ATP + H+ + Sulfate -> Adenosine 5'-phosphosulfate + Diphosphate in the cytosol. Sulfate adenylyltransferase (EC 2.7.7.4), encoded by CKW03_RS10560 and cysD.
Subsystem: Nucleotides

- 5-amino-1-(5-phospho-D-ribosyl)imidazole + CO2 <-> 5-amino-1-(5-phospho-D-ribosyl)imidazole-4-carboxylate + H+ in the cytosol. Phosphoribosylaminoimidazole carboxylase (EC 4.1.1.21), encoded by purE and CKW03_RS03330.
Subsystem: IMP Biosynthesis

- NAD+ + Dihydrolipoamide -> H+ + NADH + Lipoamide in the cytosol. Pyruvate dehydrogenase (dihydrolipoamide dehydrogenase) reversible (EC 1.8.1.4), encoded by lpdA or lpdA.
- 2-Oxoglutarate + H+ + Lipoamide <-> CO2 + S Succinyldihydrolipoamide in the cytosol. Oxoglutarate dehydrogenase (lipoamide) (EC 1.2.4.2), encoded by CKW03_RS14435.
Subsystem: TCA cycle

- D-Glyceraldehyde + H+ + NADPH -> Glycerol + NADP+ in the cytosol. Alcohol dehydrogenase  glycerol  NADP (EC 1.1.1.72), encoded by CKW03_RS10960 or CKW03_RS17985.
- D-Glyceraldehyde + H2O + NAD+ -> (R)-Glycerate + 2 H+ + NADH in the cytosol. D-Glyceraldehyde dehydrogenase (EC 1.2.1.3), encoded by CKW03_RS00605 or CKW03_RS15625.
Subsystem: Glycerolipid metabolism

- Hydrogen peroxide + Methanol -> Formaldehyde + 2 H2O in the cytosol. Peroxidase (multiple substrates) (EC 1.11.1.7), encoded by katG.
- Formaldehyde + H2O + NAD+ -> Formate + 2 H+ + NADH in the cytosol. Aldehyde dehydrogenase  formaldehyde  NAD (EC 1.2.1.46), encoded by CKW03_RS00605.
Subsystem: Redox Metabolism

- Allantoin [extracellular space] + H+ [extracellular space] <-> Allantoin [cytosol] + H+ [cytosol]. Allantoin transport in via proton symport, no gene assigned.
- ATP + Deoxyadenosine -> ADP + DAMP + H+ in the cytosol. Deoxyadenosine kinase (EC 2.7.1.76), encoded by CKW03_RS09915.
Subsystem: Purine metabolism

- 199 H2O + Amylose (n=300 repeat units, alpha-1,4-glc) -> 100 D-Glucose + 100 Maltose in the extracellular space. Amylose hydrolysis by alpha-1,4-amylase, encoded by CKW03_RS17635.
Subsystem: Starch metabolism

- Chorismate + Ammonium -> Anthranilate + H+ + H2O + Pyruvate in the cytosol. Anthranilate synthase 2 (EC 4.1.3.27), encoded by CKW03_RS17290 and CKW03_RS17295.
Subsystem: Phenylalanine, tyrosine and tryptophan biosynthesis

- Betaine aldehyde + H2O + NAD+ -> Glycine betaine + 2 H+ + NADH in the cytosol. Betaine-aldehyde dehydrogenase (EC 1.2.1.8), no gene assigned.
- Glycine + H+ + Lipoylprotein -> CO2 + S Aminomethyldihydrolipoylprotein in the cytosol. Glycine-cleavage complex (EC 1.4.4.2), no gene assigned.
Subsystem: Glycine, serine and threonine metabolism

- NAD+ + R R 2 3 Butanediol <-> H+ + NADH + R Acetoin in the cytosol. R R  butanediol dehydrogenase (EC 1.1.1.4), encoded by CKW03_RS10540.
- CO2 + H2O <-> H+ + Bicarbonate in the cytosol. HCO3 equilibration reaction (EC 4.2.1.1), encoded by CKW03_RS17155 or CKW03_RS17160 (can also be spontaneous).
Subsystem: Butanoate metabolism

- Choline + NAD+ -> Betaine aldehyde + H+ + NADH in the cytosol. Choline dehydrogenase (EC 1.1.1.1), encoded by CKW03_RS08790.
- L-Alanine + Reduced glutathione -> Cys-Gly + 5 L Glutamyl L alanine in the cytosol. G glutamyltransferase (EC 2.3.2.2), encoded by ggt.
Subsystem: Other Amino Acid Metabolism

- ATP [cytosol] + H2O [cytosol] + Choline sulfate [periplasm] -> ADP [cytosol] + H+ [cytosol] + Phosphate [cytosol] + Choline sulfate [cytosol]. Choline sulfate ABC transporter, no gene assigned.
Subsystem: Transport, ABC system

- H2O + Choline sulfate -> Choline + H+ + Sulfate in the cytosol. CHOLINE-SULFATASE-RXN (EC 3.1.6.6), encoded by CKW03_RS09515.
Subsystem: Alternate Carbon and Nitrogen source, Amines and Polyamines Metabolism

- 2 H+ [cytosol] + 0.5 O2 [cytosol] + Menaquinol 7 [cytosol] -> H2O [cytosol] + 2 H+ [extracellular space] + Menaquinone 7 [cytosol]. Menaquinol oxidase  71 protons, no gene assigned.
- H+ + NADH + Menaquinone 7 -> NAD+ + Menaquinol 7 in the cytosol. NADH dehydrogenase  Menaquinone 7  no proton, encoded by CKW03_RS09545.
Subsystem: Membrane bioenergetics

- Dihydroneopterin -> Glycolaldehyde + 2 Amino 4 hydroxy 6 hydroxymethyl 7 8 dihydropteridine in the cytosol. Dihydroneopterin aldolase, encoded by folB.
Subsystem: Folate biosynthesis

- (S)-Dihydroorotate + Menaquinone 6 <-> Orotate + Menaquinol 6 in the cytosol. DHORD3 (EC 1.3.3.1), encoded by CKW03_RS13275.
Subsystem: UTP/CTP de novo Synthesis

- H+ + NADH + 6,7-Dihydrobiopterin -> NAD+ + Tetrahydrobiopterin in the cytosol. 6,7-dihydropteridine reductase (EC 1.5.1.34), encoded by CKW03_RS06355.
Subsystem: Tetrahydrobiopterin

- 3-Dehydroshikimate -> H2O + 3,4-Dihydroxybenzoate in the cytosol. Dehydroshikimate dehydratase (EC 4.2.1.118), encoded by CKW03_RS19590.
Subsystem: Aromatic Compounds Degradation, B Ketoadipate pathway

- ATP + CoA + Hexadecanoate (n-C16:0) -> AMP + Palmitoyl-CoA (n-C16:0CoA) + Diphosphate in the cytosol. Fatty acid  CoA ligase  hexadecanoate (EC 6.2.1.3), encoded by CKW03_RS05515.
Subsystem: Fatty acid activation

- Formate + NAD+ -> CO2 + NADH in the cytosol. Formate dehydrogenase (EC 1.2.1.2), encoded by fdhD and CKW03_RS07005.
Subsystem: Methane metabolism

- 2 Fe3+ [extracellular space] + Ubiquinol [cytosol] -> 2 Fe2+ [extracellular space] + 2 H+ [extracellular space] + Ubiquinone [cytosol]. Quinon:iron(III) oxidoreductase, no gene assigned.
- 2 Flavodoxin reduced + H+ + NADH + 2 NADP+ <-> 2 Flavodoxin semi oxidized + NAD+ + 2 NADPH in the cytosol. Flavodoxin : nadp reductase, no gene assigned.
Subsystem: Energy Metabolism

- FAD [cytosol] + D-Gluconate [periplasm] <-> FADH2 [cytosol] + 2-Dehydro-D-gluconate [periplasm]. GADktpp (EC 1.1.99.3), no gene assigned.
Subsystem: Glycolysis

- 5,6,7,8-Tetrahydrofolate + S Aminomethyldihydrolipoylprotein -> 5,10-Methylenetetrahydrofolate + Ammonium + Dihydrolipolprotein in the cytosol. Glycine cleavage complex (EC 2.1.2.10), encoded by gcvT.
Subsystem: One carbon pool by folate

- 5 L Glutamyl L alanine -> L-Alanine + 5-Oxoproline in the cytosol. GGLUCT2, no gene assigned.
Subsystem: Membrane Metabolism

- D-Glucarate [extracellular space] + H+ [extracellular space] <-> D-Glucarate [cytosol] + H+ [cytosol]. D-glucarate transport via proton symport, reversible, no gene assigned.
Subsystem: Putative Transporters

- 3 H2O + Beta-1,3/1,4-glucan (Barley, n=4, Glc beta1->3,4 Glc) -> 4 D-Glucose in the cytosol. Glucan hydrolysis by beta-1,4- and beta-1,3 glucosidase, encoded by CKW03_RS06960 or CKW03_RS02315.
- 5 H2O + Beta-1,3/1,4-glucan (Barley, n=6, Glc beta1->3,4 Glc) -> 6 D-Glucose in the cytosol. Glucan hydrolysis by beta-1,4- and beta-1,3 glucosidase, encoded by CKW03_RS06960 or CKW03_RS02315.
Subsystem: Glucan Metabolism

- Glycolate + O2 -> Glyoxylate + Hydrogen peroxide in the cytosol. Glycolate oxidase (EC 1.1.3.15), no gene assigned.
- Glyoxylate + H2O + NAD+ -> 2 H+ + NADH + Oxalate in the cytosol. Glyoxylate oxidase, encoded by CKW03_RS00605 or CKW03_RS15625.
Subsystem: Glyoxylate and dicarboxylate metabolism

- 1124 H2O + Glycogen (n=1500 repeat units) (glc alpha 1,4/6 glc) -> 750 D-Glucose + 375 Maltose in the extracellular space. Glycogen hydrolysis by samylases, encoded by CKW03_RS17635.
Subsystem: Glycogen Metabolism

- 2 Reduced glutathione + Hydrogen peroxide -> Oxidized glutathione + 2 H2O in the cytosol. Glutathione peridoxase (EC 1.11.1.9), encoded by CKW03_RS10215 or WP_093098330.1.
- ATP + 2 H2O + 5-Oxoproline -> ADP + L-Glutamate + H+ + Phosphate in the cytosol. 5-Oxoproline amidohydrolase (ATP-hydrolysing) (ir) (EC 3.5.2.9), no gene assigned.
Subsystem: Glutathione metabolism

- Potassium [cytosol] + H+ [extracellular space] -> H+ [cytosol] + Potassium [extracellular space]. Potassium transport out via proton antiport, encoded by CKW03_RS02710 or CKW03_RS02705 or CKW03_RS02700 or CKW03_RS02695 or CKW03_RS02685 or mnhG.
Subsystem: Channel-type facilitator

- D-Lactate + Menaquinone 6 -> Pyruvate + Menaquinol 6 in the cytosol. LDH D1, encoded by CKW03_RS01895.
Subsystem: Respiratory chain

- H2O + Laminaribiose -> 2 D-Glucose in the cytosol. Laminaribiase, encoded by CKW03_RS02315.
- 14 H2O + Laminarin (n=30 repeat units, beta -1,3 glc) -> 15 Laminaribiose in the extracellular space. Laminarinase (extracellular), encoded by CKW03_RS06960.
Subsystem: Laminarine Metabolism

- 2-C-methyl-D-erythritol 2,4-cyclodiphosphate + NADPH -> 1-hydroxy-2-methyl-2-(E)-butenyl 4-diphosphate + H2O + NADP+ in the cytosol. 2C-methyl-D-erythritol 2,4 cyclodiphosphate dehydratase, encoded by ispG.
Subsystem: Terpenoid backbone biosynthesis

- CoA + NAD+ + Propanal <-> H+ + NADH + Propanoyl-CoA in the cytosol. Methylmalonate-semialdehyde dehydrogenase (propanol) (EC 1.2.1.87), no gene assigned.
Subsystem: 1 2 Propanediol Catabolism

- H+ + Nicotinate + 5-Phospho-alpha-D-ribose 1-diphosphate -> Nicotinate D-ribonucleotide + Diphosphate in the cytosol. NAPRTase (EC 2.4.2.11), encoded by pncB.
Subsystem: Nicotinate and nicotinamide metabolism

- H+ + Ammonia <-> Ammonium in the cytosol. Ammomnium proton dissociation, spontaneous (no gene).
Subsystem: Other

- ATP + H2O -> ADP + H+ + Phosphate in the cytosol. Nucleoside-triphosphatase (ATP) (EC 3.6.4.9), encoded by rsgA or ftsH or dnaK.
- ATP + H2O -> ADP + H+ + Phosphate in the cytosol. ATP maintenance requirement (EC 3.6.1.15, 3.6.1.3, 3.6.1.5), spontaneous (no gene).
Subsystem: Biomass and maintenance functions

- Nitrate + Reduced thioredoxin -> H2O + Nitrite + Oxidized thioredoxin in the cytosol. NTRARz, encoded by CKW03_RS19955.
Subsystem: Nitrite metabolism

- H+ + Pyruvate + Lipoamide -> CO2 + S-Acetyldihydrolipoamide in the cytosol. Pyruvate dehydrogenase (lipoamide) (EC 1.2.4.1), encoded by lpdA.
- CoA + S-Acetyldihydrolipoamide <-> Acetyl-CoA + Dihydrolipoamide in the cytosol. Pyruvate dehydrogenase (dihydrolipoamide) reversible (EC 2.3.1.12), no gene assigned.
Subsystem: Gluconeogenesis

- O2 + L-Phenylalanine + Tetrahydrobiopterin -> H2O + L-Tyrosine + 6,7-Dihydrobiopterin in the cytosol. L-Phenylalanine,tetrahydrobiopterin:oxygen oxidoreductase (4-hydroxylating) Phenylalanine, tyrosine and tryptophan biosynthesis EC:1.14.16.1, encoded by WP_093098486.1.
Subsystem: Homogentisate Pathway

- ATP + Diphosphate -> ADP + Inorganic triphosphate in the cytosol. Polyphosphate kinase, encoded by CKW03_RS09940 or WP_093097784.1.
- ATP + Phosphate -> ADP + Diphosphate in the cytosol. Polyphosphate kinase, encoded by CKW03_RS09940 or WP_093097784.1.
Subsystem: Respiration

- O2 + Pyridoxine -> Hydrogen peroxide + Pyridoxal in the cytosol. Pyridoxine oxidase (EC 1.4.3.5), encoded by CKW03_RS06175 or pdxH.
Subsystem: Vitamin B6 metabolism

- 2 Hydrogen peroxide + Pyridoxamine -> 2 H2O + Ammonium + 0.5 O2 + Pyridoxal in the cytosol. Pyridoxal oxidase (EC 1.4.3.5), encoded by pdxH.
Subsystem: Pyridoxine Metabolism

- H2O + Raffinose -> D-Fructose + Melibiose in the periplasm. Raffinose hydrolase (EC 3.2.1.26), no gene assigned.
Subsystem: Alternate Carbon source

- H+ [extracellular space] + L-Rhamnose [extracellular space] -> H+ [cytosol] + L-Rhamnose [cytosol]. L-rhamnose transport via proton symport, encoded by rhaT.
Subsystem: Fructose and mannose metabolism

- D-Fructose 6-phosphate + UDPglucose -> H+ + Sucrose 6-phosphate + UDP in the cytosol. Sucrose phosphate synthase (EC 2.4.1.14), encoded by CKW03_RS04665.
Subsystem: Glycogen and sucrose metabolism

- H+ + NADPH + Succinyl-CoA <-> CoA + NADP+ + Succinic semialdehyde in the cytosol. Succinyl-coA reductase (NADPH) (EC 1.2.1.76), encoded by CKW03_RS04175.
Subsystem: Oxidoreduction of electron transfer metabolites

- DTDP-L-rhamnose + NADP+ <-> DTDP-4-dehydro-6-deoxy-L-mannose + H+ + NADPH in the cytosol. DTDP-4-dehydrorhamnose reductase (EC 1.1.1.133), encoded by rfbD.
Subsystem: Lipopolysaccharide biosynthesis

- Hydrogen peroxide + Reduced thioredoxin -> 2 H2O + Oxidized thioredoxin in the cytosol. Hydrogen peroxide reductase (thioredoxin) (EC 1.11.1.16), encoded by (CKW03_RS05745 and bcp) or (CKW03_RS08990 and bcp) or (trxA and bcp) or (CKW03_RS04350 and bcp).
Subsystem: Cofactor and Prosthetic Group Metabolism

- H2O + Thiamin -> 4-Amino-5-hydroxymethyl-2-methylpyrimidine + 4-Methyl-5-(2-hydroxyethyl)-thiazole + H+ in the cytosol. Thiaminase (EC 3.5.99.2), encoded by tenA.
Subsystem: Thiamine metabolism

- 2-Oxoglutarate + L-Tryptophan <-> L-Glutamate + Indolepyruvate in the cytosol. Tryptophan transaminase (EC 2.6.1.27), encoded by WP_093097818.1.
Subsystem: Tryptophan metabolism

- 2 H+ + H2O + Urea -> CO2 + 2 Ammonium in the cytosol. Urease (EC 3.5.1.5), encoded by CKW03_RS18105 and ureG and WP_093099261.1 and CKW03_RS18120 and ureC and ureB.
Subsystem: UREA CYCLE